Chorismate biosynthesis in Hymenobacter daecheongensis DSM 21074

Class: Metabolic intermediate biosynthesis. Proteins placed by automatic annotation (unreviewed entries).

Sub-pathway: chorismate from D-erythrose 4-phosphate and phosphoenolpyruvate
Step 3 of 7: 3-dehydroquinate dehydratase (EC 4.2.1.10). Genes: aroQ (SAMN02745146_1552, A0A1M6E4Y8)
  3-dehydroquinate = 3-dehydroshikimate + H2O [RHEA:21096]
Step 5 of 7: shikimate kinase (EC 2.7.1.71). Genes: aroK (SAMN02745146_3030, A0A1M6IZH7)
  shikimate + ATP = 3-phosphoshikimate + ADP + H(+) [RHEA:13121]
Step 6 of 7: 3-phosphoshikimate 1-carboxyvinyltransferase (EC 2.5.1.19). Genes: aroA (SAMN02745146_2168, A0A1M6G960)
  3-phosphoshikimate + phosphoenolpyruvate = 5-O-(1-carboxyvinyl)-3-phosphoshikimate + phosphate [RHEA:21256]
Step 7 of 7: chorismate synthase (EC 4.2.3.5). Genes: aroC (SAMN02745146_1317, A0A1M6CYI4)
  5-O-(1-carboxyvinyl)-3-phosphoshikimate = chorismate + phosphate [RHEA:21020]
